L-arginine biosynthesis in Cercocebus atys

Class: Amino-acid biosynthesis. Proteins placed by automatic annotation (unreviewed entries).

Sub-pathway: L-arginine from L-ornithine and carbamoyl phosphate
Step 2 of 3: argininosuccinate synthase (EC 6.3.4.5). Genes: ENSCATG00000013316.1 (A0A2K5KRT6), ENSCATG00000022017.1 (A0A2K5L343), ENSCATG00000033460.1 (A0A2K5M2C4), ENSCATG00000035291.1 (A0A2K5ME48), ENSCATG00000036817.1 (A0A2K5MNP9)
  L-citrulline + L-aspartate + ATP = 2-(N(omega)-L-arginino)succinate + AMP + diphosphate + H(+) [RHEA:10932]
Step 3 of 3: argininosuccinate lyase (EC 4.3.2.1). Genes: ENSCATG00000040312.1 (A0A2K5NBD9)
  2-(N(omega)-L-arginino)succinate = fumarate + L-arginine [RHEA:24020]

Sub-pathway: N(2)-acetyl-L-ornithine from L-glutamate
Step 1 of 4: amino-acid N-acetyltransferase (EC 2.3.1.1). Genes: ENSCATG00000012659.1 (A0A2K5KR29)
  L-glutamate + acetyl-CoA = N-acetyl-L-glutamate + CoA + H(+) [RHEA:24292]

Not placed at a step:
Other members. Genes: ENSCATG00000043534.1 (A0A2K5NWD3)
